Organism: Asparagus officinalis
Source: MapMan bin assignment (PLAZA 5.0)

Genes assigned to this bin (1):
- evm.TU.AsparagusV1_03.1112.V1.1

MapMan bin: Secondary metabolism > terpenoids > mevalonate pathway > phosphomevalonate kinase
Identifier: 9.1.1.5
Parent bin: Secondary metabolism > terpenoids > mevalonate pathway
